Phosphatidylinositol phosphate biosynthesis in Streptomyces formicae

Class: Phospholipid metabolism. Proteins placed by automatic annotation (unreviewed entries).

Member. Genes: KY5_1311c (A0A291Q3P5)
  a CDP-1,2-diacyl-sn-glycerol + 1D-myo-inositol 3-phosphate = a 1,2-diacyl-sn-glycero-3-phospho-(1D-myo-inositol-3-phosphate) + CMP + H(+) [RHEA:60504]
  1,2-di-(9Z-octadecenoyl)-sn-glycero-3-cytidine-5'-diphosphate + 1D-myo-inositol 3-phosphate = 1,2-di-(9Z-octadecenoyl)-sn-glycero-3-phospho-(1D-myo-inositol-3-phosphate) + CMP + H(+) [RHEA:61216]
